DTTP biosynthesis in Rickettsia australis str. Cutlack

Class: Pyrimidine metabolism. Proteins placed by automatic annotation (unreviewed entries).

Member: thymidylate synthase (FAD) (EC 2.1.1.148). Genes: thyX (MC5_05880, H8K836)
  dUMP + (6R)-5,10-methylene-5,6,7,8-tetrahydrofolate + NADPH + H(+) = dTMP + (6S)-5,6,7,8-tetrahydrofolate + NADP(+) [RHEA:29043]
